Glycolysis in Tenacibaculum aiptasiae

Class: Carbohydrate degradation. Proteins placed by automatic annotation (unreviewed entries).

Sub-pathway: D-glyceraldehyde 3-phosphate and glycerone phosphate from D-glucose
Step 2 of 4: glucose-6-phosphate isomerase (EC 5.3.1.9). Genes: pgi (F7018_01820, A0A7J5ASM5)
  alpha-D-glucose 6-phosphate = beta-D-fructose 6-phosphate [RHEA:11816]
Step 3 of 4: 6-phosphofructokinase (EC 2.7.1.11). Genes: pfkA (F7018_05635, A0A7J5AQ98)
  beta-D-fructose 6-phosphate + ATP = beta-D-fructose 1,6-bisphosphate + ADP + H(+) [RHEA:16109]
Step 4 of 4: fructose-bisphosphate aldolase (EC 4.1.2.13). Genes: fbaA (F7018_10505, A0A7J5AIB8)
  beta-D-fructose 1,6-bisphosphate = D-glyceraldehyde 3-phosphate + dihydroxyacetone phosphate [RHEA:14729]

Sub-pathway: D-glyceraldehyde 3-phosphate from glycerone phosphate
Step 1 of 1: triose-phosphate isomerase (EC 5.3.1.1). Genes: tpiA (F7018_12670, A0A7J5ACN1)
  D-glyceraldehyde 3-phosphate = dihydroxyacetone phosphate [RHEA:18585]

Sub-pathway: pyruvate from D-glyceraldehyde 3-phosphate
Step 2 of 5: phosphoglycerate kinase (EC 2.7.2.3). Genes: pgk (F7018_01870, A0A7J5ASM9)
  (2R)-3-phosphoglycerate + ATP = (2R)-3-phospho-glyceroyl phosphate + ADP [RHEA:14801]
Step 3 of 5: phosphoglycerate mutase (2,3-diphosphoglycerate-dependent) (EC 5.4.2.11); phosphoglycerate mutase (2,3-diphosphoglycerate-independent) (EC 5.4.2.12). Genes: gpmI (F7018_09890, A0A7J5AI16)
  (2R)-2-phosphoglycerate = (2R)-3-phosphoglycerate [RHEA:15901]
Step 4 of 5: phosphopyruvate hydratase (EC 4.2.1.11). Genes: eno (F7018_11880, A0A7J5ACB4)
  (2R)-2-phosphoglycerate = phosphoenolpyruvate + H2O [RHEA:10164]
Step 5 of 5: pyruvate kinase (EC 2.7.1.40). Genes: pyk (F7018_07170, A0A7J5AMP2)
  pyruvate + ATP = phosphoenolpyruvate + ADP + H(+) [RHEA:18157]
